Ribosome 50S subunit in Echinicola vietnamensis DSM 17526

Genome GCF_000325705.1 (Bacteroidota); 33 of 33 orthologous groups present.

- RplA, Ribosomal protein L1 (COG0081): ECHVI_RS01300 (WP_015264127.1, 232 aa)
- RplB, Ribosomal protein L2 (COG0090): ECHVI_RS01235 (WP_015264114.1, 274 aa)
- RplC, Ribosomal protein L3 (COG0087): ECHVI_RS01250 (WP_015264117.1, 210 aa)
- RplD, Ribosomal protein L4 (COG0088): ECHVI_RS01245 (WP_015264116.1, 209 aa)
- RplE, Ribosomal protein L5 (COG0094): ECHVI_RS01190 (WP_015264105.1, 186 aa)
- RplF, Ribosomal protein L6P/L9E (COG0097): ECHVI_RS01175 (WP_015264102.1, 185 aa)
- RplI, Ribosomal protein L9 (COG0359): ECHVI_RS11625 (WP_015266190.1, 147 aa)
- RplJ, Ribosomal protein L10 (COG0244): ECHVI_RS01295 (WP_015264126.1, 178 aa)
- RplK, Ribosomal protein L11 (COG0080): ECHVI_RS01305 (WP_015264128.1, 147 aa)
- RplL, Ribosomal protein L7/L12 (COG0222): ECHVI_RS01290 (WP_015264125.1, 125 aa)
- RplM, Ribosomal protein L13 (COG0102): ECHVI_RS00230 (WP_015263920.1, 147 aa)
- RplN, Ribosomal protein L14 (COG0093): ECHVI_RS01200 (WP_015264107.1, 122 aa)
- RplO, Ribosomal protein L15 (COG0200): ECHVI_RS01155 (WP_015264098.1, 148 aa)
- RplP, Ribosomal protein L16/L10AE (COG0197): ECHVI_RS01215 (WP_015264110.1, 139 aa)
- RplQ, Ribosomal protein L17 (COG0203): ECHVI_RS01110 (WP_015264090.1, 207 aa)
- RplR, Ribosomal protein L18 (COG0256): ECHVI_RS01170 (WP_015264101.1, 116 aa)
- RplS, Ribosomal protein L19 (COG0335): ECHVI_RS06525 (WP_015265172.1, 121 aa)
- RplT, Ribosomal protein L20 (COG0292): ECHVI_RS16680 (WP_015267193.1, 114 aa)
- RplU, Ribosomal protein L21 (COG0261): ECHVI_RS08700 (WP_015265602.1, 103 aa)
- RplV, Ribosomal protein L22 (COG0091): ECHVI_RS01225 (WP_015264112.1, 129 aa)
- RplW, Ribosomal protein L23 (COG0089): ECHVI_RS01240 (WP_015264115.1, 95 aa)
- RplX, Ribosomal protein L24 (COG0198): ECHVI_RS01195 (WP_015264106.1, 114 aa)
- RplY, Ribosomal protein L25 (general stress protein Ctc) (COG1825): ECHVI_RS22395 (WP_015268292.1, 196 aa)
- RpmA, Ribosomal protein L27 (COG0211): ECHVI_RS08705 (WP_015265603.1, 86 aa)
- RpmB, Ribosomal protein L28 (COG0227): ECHVI_RS02785 (WP_015264420.1, 80 aa)
- RpmC, Ribosomal protein L29 (COG0255): ECHVI_RS01210 (WP_015264109.1, 64 aa)
- RpmD, Ribosomal protein L30/L7E (COG1841): ECHVI_RS01160 (WP_015264099.1, 59 aa)
- RpmE, Ribosomal protein L31 (COG0254): ECHVI_RS08530 (WP_015265566.1, 81 aa)
- RpmF, Ribosomal protein L32 (COG0333): ECHVI_RS23205 (WP_015264052.1, 63 aa)
- RpmG, Ribosomal protein L33 (COG0267): ECHVI_RS02780 (WP_015264419.1, 60 aa)
- RpmH, Ribosomal protein L34 (COG0230): ECHVI_RS23290 (WP_015265611.1, 52 aa)
- RpmI, Ribosomal protein L35 (COG0291): ECHVI_RS16675 (WP_015267192.1, 64 aa)
- RpmJ, Ribosomal protein L36 (COG0257): ECHVI_RS01135 (WP_009053196.1, 38 aa)
